Organism: Theobroma umbraticum. Proteins placed by automatic annotation (unreviewed entries).

Sub-pathway: D-glyceraldehyde 3-phosphate and glycerone phosphate from D-glucose
Step 1 of 4: hexokinase (EC 2.7.1.1). Genes: LOC110411726 (A0A6J0ZSJ7)
  a D-hexose + ATP = a D-hexose 6-phosphate + ADP + H(+) [RHEA:22740]
  D-fructose + ATP = D-fructose 6-phosphate + ADP + H(+) [RHEA:16125]
Step 2 of 4: glucose-6-phosphate isomerase (EC 5.3.1.9). Genes: LOC110417191 (A0A6J1ADU0), LOC110417388 (A0A6J1AEX6)
  alpha-D-glucose 6-phosphate = beta-D-fructose 6-phosphate [RHEA:11816]
Step 3 of 4: diphosphate--fructose-6-phosphate 1-phosphotransferase (EC 2.7.1.90). Genes: LOC110409379 (A0A6J0ZI23), LOC110424674 (A0A6J1B8Z6)
  beta-D-fructose 6-phosphate + diphosphate = beta-D-fructose 1,6-bisphosphate + phosphate + H(+) [RHEA:13613]
Step 3 of 4: 6-phosphofructokinase (EC 2.7.1.11). Genes: LOC110408773 (A0A6J0ZGC0), LOC110410790 (A0A6J0ZP83), LOC110411413 (A0A6J0ZR07), LOC110418739 (A0A6J1AJW2), LOC110423979 (A0A6J1B4G4), LOC110424022 (A0A6J1B4M7)
  beta-D-fructose 6-phosphate + ATP = beta-D-fructose 1,6-bisphosphate + ADP + H(+) [RHEA:16109]
Step 4 of 4: fructose-bisphosphate aldolase (EC 4.1.2.13). Genes: LOC110409135 (A0A6J0ZGI6), LOC110417576 (A0A6J1AEP1), LOC110417774 (A0A6J1AGN6), LOC110418844 (A0A6J1AKI0), LOC110420705 (A0A6J1ARE9)
  beta-D-fructose 1,6-bisphosphate = D-glyceraldehyde 3-phosphate + dihydroxyacetone phosphate [RHEA:14729]

Sub-pathway: pyruvate from D-glyceraldehyde 3-phosphate
Step 3 of 5: phosphoglycerate mutase (2,3-diphosphoglycerate-dependent) (EC 5.4.2.11); phosphoglycerate mutase (2,3-diphosphoglycerate-independent) (EC 5.4.2.12). Genes: LOC110421022 (A0A6J1ATH8)
  (2R)-2-phosphoglycerate = (2R)-3-phosphoglycerate [RHEA:15901]
Step 5 of 5: pyruvate kinase (EC 2.7.1.40). Genes: LOC110409853 (A0A6J0ZJK8), LOC110410881 (A0A6J0ZPI7), LOC110411638 (A0A6J0ZS61), LOC110412599 (A0A6J0ZVZ8), LOC110413343 (A0A6J0ZY70), LOC110414824 (A0A6J1A4I9), LOC110415577 (A0A6J1A880), LOC110420176 (A0A6J1APB5), LOC110421912 (A0A6J1AVV1), LOC110425035 (A0A6J1B844), LOC110427291 (A0A6J1BG14)
  pyruvate + ATP = phosphoenolpyruvate + ADP + H(+) [RHEA:18157]

Not placed at a step:
Other members. Genes: LOC110409511 (A0A6J0ZJ86), LOC110412327 (A0A6J0ZV02), LOC110412098 (A0A6J0ZV42), LOC110416330 (A0A6J1AA16), LOC110416470 (A0A6J1ABH4), LOC110417904 (A0A6J1AG37), LOC110417736 (A0A6J1AG45), LOC110420243 (A0A6J1AQP2), LOC110423920 (A0A6J1B3S0), LOC110428996 (A0A6J1BM11)

Pathway: glycolysis (carbohydrate degradation) in Theobroma umbraticum.
